A KEGG organism pathway
Organism: Brucella microti (Prokaryotes > Bacteria > Alphaproteobacteria > Brucella)
Genes are placed on KEGG's reference pathway by orthology. The organism may not use every step.

Reaction sequence 1:
1. L-Leucine <=> 4-Methyl-2-oxopentanoate. L-Leucine + 2-Oxoglutarate <=> 4-Methyl-2-oxopentanoate + L-Glutamate (R01090, EC 2.6.1.42). Catalysed by branched-chain amino acid aminotransferase: BMI_II664.
2. 4-Methyl-2-oxopentanoate + Enzyme N6-(lipoyl)lysine => [Dihydrolipoyllysine-residue (2-methylpropanoyl)transferase] S-(3-methylbutanoyl)dihydrolipoyllysine. 4-Methyl-2-oxopentanoate + Thiamin diphosphate <=> 3-Methyl-1-hydroxybutyl-ThPP + CO2 (R07601, EC 1.2.4.4). Catalysed by 2-oxoisovalerate dehydrogenase E1 component subunit alpha: BMI_II518; 2-oxoisovalerate dehydrogenase E1 component subunit beta: BMI_II519; 2-oxoisovalerate dehydrogenase E1 component: BMI_II1086, BMI_II32. Then: 3-Methyl-1-hydroxybutyl-ThPP + Enzyme N6-(lipoyl)lysine <=> [Dihydrolipoyllysine-residue (2-methylpropanoyl)transferase] S-(3-methylbutanoyl)dihydrolipoyllysine + Thiamin diphosphate (R07602, EC 1.2.4.4). Catalysed by 2-oxoisovalerate dehydrogenase E1 component subunit alpha: BMI_II518; 2-oxoisovalerate dehydrogenase E1 component subunit beta: BMI_II519; 2-oxoisovalerate dehydrogenase E1 component: BMI_II1086, BMI_II32.
3. [Dihydrolipoyllysine-residue (2-methylpropanoyl)transferase] S-(3-methylbutanoyl)dihydrolipoyllysine => 3-Methylbutanoyl-CoA + Enzyme N6-(dihydrolipoyl)lysine. 3-Methylbutanoyl-CoA + Enzyme N6-(dihydrolipoyl)lysine <=> CoA + [Dihydrolipoyllysine-residue (2-methylpropanoyl)transferase] S-(3-methylbutanoyl)dihydrolipoyllysine (R04097, EC 2.3.1.168). Catalysed by 2-oxoisovalerate dehydrogenase E2 component (dihydrolipoyl transacylase): BMI_II520.
4. Enzyme N6-(dihydrolipoyl)lysine => Enzyme N6-(lipoyl)lysine. Enzyme N6-(dihydrolipoyl)lysine + NAD+ <=> Enzyme N6-(lipoyl)lysine + NADH + H+ (R07618, EC 1.8.1.4). Catalysed by dihydrolipoyl dehydrogenase: lpdA-1 (BMI_I1138), lpdA-2 (BMI_I1940), lpdA-3 (BMI_II521).
5. From the product of step 3: 3-Methylbutanoyl-CoA => 3-Methylcrotonyl-CoA. 3-Methylbutanoyl-CoA + FAD <=> 3-Methylcrotonyl-CoA + FADH2 (R04095, EC 1.3.8.4, 1.3.8.7). Catalysed by acyl-CoA dehydrogenase: BMI_II793; isovaleryl-CoA dehydrogenase: ivd (BMI_I20).
6. 3-Methylcrotonyl-CoA => 3-Methylglutaconyl-CoA. ATP + 3-Methylcrotonyl-CoA + HCO3- <=> ADP + Orthophosphate + 3-Methylglutaconyl-CoA (R04138, EC 6.4.1.4). Catalysed by 3-methylcrotonyl-CoA carboxylase alpha subunit: BMI_I18; 3-methylcrotonyl-CoA carboxylase beta subunit: BMI_I19.
7. 3-Methylglutaconyl-CoA <=> (S)-3-Hydroxy-3-methylglutaryl-CoA. (S)-3-Hydroxy-3-methylglutaryl-CoA <=> 3-Methylglutaconyl-CoA + H2O (R02085, EC 4.2.1.18). Catalysed by methylglutaconyl-CoA hydratase: BMI_I16.
8. (S)-3-Hydroxy-3-methylglutaryl-CoA => Acetoacetate. (S)-3-Hydroxy-3-methylglutaryl-CoA <=> Acetyl-CoA + Acetoacetate (R01360, EC 4.1.3.4). Catalysed by hydroxymethylglutaryl-CoA lyase: mvaB (BMI_I17).

Reaction sequence 2:
1. Propanoyl-CoA => (S)-Methylmalonyl-CoA. ATP + Propanoyl-CoA + HCO3- <=> ADP + Orthophosphate + (S)-Methylmalonyl-CoA (R01859, EC 6.4.1.3). Catalysed by propionyl-CoA carboxylase alpha subunit: pccA (BMI_I1200).
2. (S)-Methylmalonyl-CoA <=> (R)-Methylmalonyl-CoA. (R)-Methylmalonyl-CoA <=> (S)-Methylmalonyl-CoA (R02765, EC 5.1.99.1). Catalysed by methylmalonyl-CoA/ethylmalonyl-CoA epimerase: BMI_I819.
3. (R)-Methylmalonyl-CoA <=> Succinyl-CoA (R00833, EC 5.4.99.2). Catalysed by methylmalonyl-CoA mutase: bhbA (BMI_I1201).

Further reactions:
  3-Methyl-2-oxobutanoic acid + Thiamin diphosphate => 2-Methyl-1-hydroxypropyl-ThPP. 3-Methyl-2-oxobutanoic acid + Thiamin diphosphate <=> 2-Methyl-1-hydroxypropyl-ThPP + CO2 (R07599, EC 1.2.4.4). Catalysed by 2-oxoisovalerate dehydrogenase E1 component subunit alpha: BMI_II518; 2-oxoisovalerate dehydrogenase E1 component subunit beta: BMI_II519; 2-oxoisovalerate dehydrogenase E1 component: BMI_II1086, BMI_II32.
  2-Methyl-1-hydroxypropyl-ThPP + Enzyme N6-(lipoyl)lysine <=> [Dihydrolipoyllysine-residue (2-methylpropanoyl)transferase] S-(2-methylpropanoyl)dihydrolipoyllysine + Thiamin diphosphate (R07600, EC 1.2.4.4). Catalysed by 2-oxoisovalerate dehydrogenase E1 component subunit alpha: BMI_II518; 2-oxoisovalerate dehydrogenase E1 component subunit beta: BMI_II519; 2-oxoisovalerate dehydrogenase E1 component: BMI_II1086, BMI_II32.
  (S)-3-Methyl-2-oxopentanoic acid + Thiamin diphosphate => 2-Methyl-1-hydroxybutyl-ThPP. (S)-3-Methyl-2-oxopentanoic acid + Thiamin diphosphate <=> 2-Methyl-1-hydroxybutyl-ThPP + CO2 (R07603, EC 1.2.4.4). Catalysed by 2-oxoisovalerate dehydrogenase E1 component subunit alpha: BMI_II518; 2-oxoisovalerate dehydrogenase E1 component subunit beta: BMI_II519; 2-oxoisovalerate dehydrogenase E1 component: BMI_II1086, BMI_II32.
  Enzyme N6-(lipoyl)lysine + 2-Methyl-1-hydroxybutyl-ThPP => [Dihydrolipoyllysine-residue (2-methylpropanoyl)transferase] S-(2-methylbutanoyl)dihydrolipoyllysine + Thiamin diphosphate. 2-Methyl-1-hydroxybutyl-ThPP + Enzyme N6-(lipoyl)lysine <=> [Dihydrolipoyllysine-residue (2-methylpropanoyl)transferase] S-(2-methylbutanoyl)dihydrolipoyllysine + Thiamin diphosphate (R07604, EC 1.2.4.4). Catalysed by 2-oxoisovalerate dehydrogenase E1 component subunit alpha: BMI_II518; 2-oxoisovalerate dehydrogenase E1 component subunit beta: BMI_II519; 2-oxoisovalerate dehydrogenase E1 component: BMI_II1086, BMI_II32.
  [Dihydrolipoyllysine-residue (2-methylpropanoyl)transferase] S-(2-methylbutanoyl)dihydrolipoyllysine => (S)-2-Methylbutanoyl-CoA + Enzyme N6-(dihydrolipoyl)lysine. (S)-2-Methylbutanoyl-CoA + Enzyme N6-(dihydrolipoyl)lysine <=> CoA + [Dihydrolipoyllysine-residue (2-methylpropanoyl)transferase] S-(2-methylbutanoyl)dihydrolipoyllysine (R03174, EC 2.3.1.168). Catalysed by 2-oxoisovalerate dehydrogenase E2 component (dihydrolipoyl transacylase): BMI_II520.
  (S)-2-Methylbutanoyl-CoA => 2-Methylbut-2-enoyl-CoA. (S)-2-Methylbutanoyl-CoA + Acceptor <=> 2-Methylbut-2-enoyl-CoA + Reduced acceptor (R03172, EC 1.3.8.1, 1.3.8.7). Catalysed by butyryl-CoA dehydrogenase: BMI_II444; acyl-CoA dehydrogenase: BMI_II793.
  2-Methylbut-2-enoyl-CoA => (2S,3S)-3-Hydroxy-2-methylbutanoyl-CoA. (2S,3S)-3-Hydroxy-2-methylbutanoyl-CoA <=> 2-Methylbut-2-enoyl-CoA + H2O (R04204, EC 4.2.1.17). Catalysed by enoyl-CoA hydratase: BMI_I2205, BMI_II1088, BMI_II219; 3-hydroxyacyl-CoA dehydrogenase / enoyl-CoA hydratase / 3-hydroxybutyryl-CoA epimerase: fadB (BMI_II787).
  (2S,3S)-3-Hydroxy-2-methylbutanoyl-CoA <=> 2-Methylacetoacetyl-CoA. (2S,3S)-3-Hydroxy-2-methylbutanoyl-CoA + NAD+ <=> 2-Methylacetoacetyl-CoA + NADH + H+ (R04203, EC 1.1.1.35). Catalysed by 3-hydroxyacyl-CoA dehydrogenase / enoyl-CoA hydratase / 3-hydroxybutyryl-CoA epimerase: fadB.
  Acetyl-CoA <=> Acetoacetyl-CoA. 2 Acetyl-CoA <=> CoA + Acetoacetyl-CoA (R00238, EC 2.3.1.9). Catalysed by acetyl-CoA C-acetyltransferase: phbA-1 (BMI_I1790), phbA-2 (BMI_II445), BMI_II788.
  [Dihydrolipoyllysine-residue (2-methylpropanoyl)transferase] S-(2-methylpropanoyl)dihydrolipoyllysine => 2-Methylpropanoyl-CoA + Enzyme N6-(dihydrolipoyl)lysine. 2-Methylpropanoyl-CoA + Enzyme N6-(dihydrolipoyl)lysine <=> CoA + [Dihydrolipoyllysine-residue (2-methylpropanoyl)transferase] S-(2-methylpropanoyl)dihydrolipoyllysine (R02662, EC 2.3.1.168). Catalysed by 2-oxoisovalerate dehydrogenase E2 component (dihydrolipoyl transacylase): BMI_II520.
  2-Methylpropanoyl-CoA => 2-Methylprop-2-enoyl-CoA. 2-Methylpropanoyl-CoA + Acceptor <=> 2-Methylprop-2-enoyl-CoA + Reduced acceptor (R02661, EC 1.3.8.1, 1.3.8.7). Catalysed by butyryl-CoA dehydrogenase: BMI_II444; acyl-CoA dehydrogenase: BMI_II793.
  2-Methylprop-2-enoyl-CoA => (S)-3-Hydroxyisobutyryl-CoA. 2-Methylprop-2-enoyl-CoA + H2O <=> (S)-3-Hydroxyisobutyryl-CoA (R04224, EC 4.2.1.17). Catalysed by enoyl-CoA hydratase: BMI_I2205, BMI_II1088, BMI_II219; 3-hydroxyacyl-CoA dehydrogenase / enoyl-CoA hydratase / 3-hydroxybutyryl-CoA epimerase: fadB.
  (S)-3-Hydroxyisobutyrate <=> (S)-Methylmalonate semialdehyde. (S)-3-Hydroxyisobutyrate + NAD+ <=> (S)-Methylmalonate semialdehyde + NADH + H+ (R05066, EC 1.1.1.31). Catalysed by 3-hydroxyisobutyrate dehydrogenase: mmsB (BMI_I1327).
  (S)-Methylmalonate semialdehyde => Methylmalonate. (S)-Methylmalonate semialdehyde + NAD+ + H2O <=> Methylmalonate + NADH + H+ (R03869, EC 1.2.1.3). Catalysed by aldehyde dehydrogenase (NAD+): BMI_II1007, BMI_II669.
  3-Methylcrotonyl-CoA <=> 3-Hydroxyisovaleryl-CoA. 3-Hydroxyisovaleryl-CoA <=> 3-Methylcrotonyl-CoA + H2O (R04137, EC 4.2.1.17). Catalysed by enoyl-CoA hydratase: BMI_I2205, BMI_II1088, BMI_II219; 3-hydroxyacyl-CoA dehydrogenase / enoyl-CoA hydratase / 3-hydroxybutyryl-CoA epimerase: fadB.
  Acetoacetate => Acetoacetyl-CoA. ATP + Acetoacetate + CoA <=> AMP + Diphosphate + Acetoacetyl-CoA (R01357, EC 6.2.1.16). Catalysed by acetoacetyl-CoA synthetase: BMI_I21.
  L-Valine <=> 3-Methyl-2-oxobutanoic acid. L-Valine + 2-Oxoglutarate <=> 3-Methyl-2-oxobutanoic acid + L-Glutamate (R01214, EC 2.6.1.42). Catalysed by branched-chain amino acid aminotransferase: BMI_II664.
  2-Methyl-3-oxopropanoate => Propanoyl-CoA. 2-Methyl-3-oxopropanoate + CoA + NAD+ <=> Propanoyl-CoA + CO2 + NADH + H+ (R00922, EC 1.2.1.27). Catalysed by malonate-semialdehyde dehydrogenase (acetylating) / methylmalonate-semialdehyde dehydrogenase: mmsA (BMI_I1848).
  L-Isoleucine <=> (S)-3-Methyl-2-oxopentanoic acid. L-Isoleucine + 2-Oxoglutarate <=> (S)-3-Methyl-2-oxopentanoic acid + L-Glutamate (R02199, EC 2.6.1.42). Catalysed by branched-chain amino acid aminotransferase: BMI_II664.
  L-3-Aminoisobutanoate <=> (S)-Methylmalonate semialdehyde. L-Alanine + (S)-Methylmalonate semialdehyde <=> Pyruvate + L-3-Aminoisobutanoate (R04187, EC 2.6.1.18). Catalysed by beta-alanine--pyruvate transaminase: BMI_II920.

The pathway described above: Valine, leucine and isoleucine degradation - Brucella microti
KEGG pathway bmr00280
Class: Metabolism > Amino acid metabolism

Modules complete in this genome:
  Leucine degradation, leucine => acetoacetate + acetyl-CoA (M00036)
